XMP biosynthesis via de novo pathway in Takifugu bimaculatus

Class: Purine metabolism. Proteins placed by automatic annotation (unreviewed entries).

Sub-pathway: XMP from IMP
Step 1 of 1: IMP dehydrogenase (EC 1.1.1.205). Genes: fugu_006706 (A0A4Z2B4E3), IMPDH (fugu_020057, A0A4Z2BIU8), IMPDH (fugu_012104, A0A4Z2C9J3)
  IMP + NAD(+) + H2O = XMP + NADH + H(+) [RHEA:11708]
